Methylglyoxal degradation in Musicola paradisiaca Ech703

Class: Secondary metabolite metabolism. Proteins placed by automatic annotation (unreviewed entries).

Sub-pathway: (R)-lactate from methylglyoxal
Step 1 of 2: lactoylglutathione lyase (EC 4.4.1.5). Genes: Dd703_1688 (C6C4B1)
  (R)-S-lactoylglutathione = methylglyoxal + glutathione [RHEA:19069]
Step 2 of 2: hydroxyacylglutathione hydrolase (EC 3.1.2.6). Genes: gloB (Dd703_2841, C6CB90)
  an S-(2-hydroxyacyl)glutathione + H2O = a 2-hydroxy carboxylate + glutathione + H(+) [RHEA:21864]
